L-lysine degradation via saccharopine pathway in Equus asinus

Class: Amino-acid degradation. Proteins placed by automatic annotation (unreviewed entries).

Sub-pathway: glutaryl-CoA from L-lysine
Step 1 of 6: saccharopine dehydrogenase (NAD(+), L-glutamate-forming) (EC 1.5.1.9); saccharopine dehydrogenase (NADP(+), L-lysine-forming) (EC 1.5.1.8). Genes: AASS (A0A8C4LQL3)
  L-saccharopine + NAD(+) + H2O = (S)-2-amino-6-oxohexanoate + L-glutamate + NADH + H(+) [RHEA:24520]
  L-saccharopine + NADP(+) + H2O = L-lysine + 2-oxoglutarate + NADPH + H(+) [RHEA:19373]
Step 6 of 6: dihydrolipoyllysine-residue succinyltransferase (EC 2.3.1.61). Genes: DLST (A0A8C4LUQ6)
  N(6)-[(R)-dihydrolipoyl]-L-lysyl-[protein] + succinyl-CoA = N(6)-[(R)-S(8)-succinyldihydrolipoyl]-L-lysyl-[protein] + CoA [RHEA:15213]

Not placed at a step:
Other members. Genes: AASS (A0A8C4LTW6)
